Organism: Petunia axillaris
Source: MapMan bin assignment (PLAZA 5.0)

Genes assigned to this bin (3):
- Peaxi162Scf00013g00631
- Peaxi162Scf00201g00131
- Peaxi162Scf00702g00418

MapMan bin: Chromatin organisation > nucleosome remodeling > SWI/SNF chromatin remodeling complexes > plant-specific components > component DSSP-related
Identifier: 12.4.1.3.3
Parent bin: Chromatin organisation > nucleosome remodeling > SWI/SNF chromatin remodeling complexes > plant-specific components
